KBase model GCF_000698785.1: Glycine, serine and threonine metabolism
Organism: Nitrososphaera viennensis EN76
12 reactions and 14 genes.
The model file names no subsystems; reactions are grouped by the subsystem or pathway that their identifiers have in BiGG, VMH, KEGG or MetaCyc, so a group may be only a fragment of its pathway.

1. ATP:L-aspartate 4-phosphotransferase (rxn00337_c0), EC 2.7.2.4
   ATP + L-Aspartate <-> ADP + 4-Phospho-L-aspartate  (cytosol)
   Genes: NVIE_RS12950

2. L-Aspartate-4-semialdehyde:NADP+ oxidoreductase (phosphorylating) (rxn01643_c0), EC 1.2.1.11
   NADPH + H+ + 4-Phospho-L-aspartate -> NADP + Phosphate + L-Aspartate4-semialdehyde  (cytosol)
   Genes: asd [NVIE_RS11665]

3. L-Homoserine:NAD+ oxidoreductase (rxn01301_c0), EC 1.1.1.3
   NAD + L-Homoserine <-> NADH + H+ + L-Aspartate4-semialdehyde  (cytosol)
   Genes: NVIE_RS02580

4. L-Homoserine:NADP+ oxidoreductase (rxn01302_c0), EC 1.1.1.3
   NADP + L-Homoserine <-> NADPH + H+ + L-Aspartate4-semialdehyde  (cytosol)
   Genes: NVIE_RS02580

5. ATP:(R)-glycerate 3-phosphotransferase (rxn01102_c0), EC 2.7.1.31
   ATP + Glycerate <-> ADP + H+ + 3-Phosphoglycerate  (cytosol)
   Genes: NVIE_RS03010

6. 3-Phospho-D-glycerate:NAD+ 2-oxidoreductase (rxn01101_c0), EC 1.1.1.95
   NAD + 3-Phosphoglycerate <-> NADH + H+ + 3-Phosphonooxypyruvate  (cytosol)
   Genes: NVIE_RS07955 and NVIE_RS03705 and NVIE_RS08810

7. 5,10-Methylenetetrahydrofolate:glycine hydroxymethyltransferase (rxn00692_c0), EC 2.1.2.1
   H2O + Glycine + 5-10-Methylenetetrahydrofolate <-> L-Serine + Tetrahydrofolate  (cytosol)
   Genes: NVIE_RS10500

8. L-serine hydro-lyase [adding 1-C-(indol-3-yl)glycerol 3-phosphate; L-tryptophan and glyceraldehyde-3-phosphate-forming] (rxn01964_c0), EC 4.2.1.20
   L-Serine + Indoleglycerol phosphate -> H2O + L-Tryptophan + Glyceraldehyde3-phosphate  (cytosol)
   Genes: trpA [NVIE_RS02675] and trpB [NVIE_RS02680]

9. ATP:L-homoserine O-phosphotransferase (rxn01300_c0), EC 2.7.1.39
   ATP + L-Homoserine <-> ADP + H+ + O-Phospho-L-homoserine  (cytosol)
   Genes: NVIE_RS04065

10. O-phospho-L-homoserine phosphate-lyase (adding water;L-threonine-forming) (rxn01069_c0), EC 4.2.3.1, 4.2.99.2
   H2O + O-Phospho-L-homoserine -> Phosphate + L-Threonine  (cytosol)
   Genes: NVIE_RS09890 and NVIE_RS02325

11. L-threonine ammonia-lyase (2-oxobutanoate-forming) (rxn00737_c0), EC 4.3.1.19
   L-Threonine -> NH3 + 2-Oxobutyrate  (cytosol)
   Genes: ilvA [NVIE_RS00025]

12. L-Serine:pyruvate aminotransferase (rxn00422_c0), EC 2.6.1.51
   L-Alanine + Hydroxypyruvate -> Pyruvate + L-Serine  (cytosol)

Genes: NVIE_RS12950, NVIE_RS03010, NVIE_RS10500, NVIE_RS02580, asd, ilvA, NVIE_RS04065, NVIE_RS09890, NVIE_RS02325, NVIE_RS07955, NVIE_RS03705, NVIE_RS08810, trpA, trpB